Clusters of the STRING functional association network
Organism: Caenorhabditis elegans
Each line gives the genes, then the name.

C01G10.10, vgln-1, pnk-1, pnk-4, C53A5.16, C53A5.17, srv-4, F25H9.6, F41D9.2, F52C12.6, F59A2.5, K09H11.7, R02D5.8, T05G5.5, T23F2.4, T26C5.3, W03F8.4, Y106G6H.6, Y17G7B.18, Y17G7B.20, Y48C3A.18, Y65B4A.8, Y71H2AM.1, Y71H2AM.6, Y73B6BL.31, brp-1, Y94H6A.12, Y94H6A.7, tpk-1 -> Mixed, incl. Coenzyme A biosynthesis, and tRNA threonylcarbamoyladenosine metabolic process
C01G10.10, vgln-1, C53A5.16, C53A5.17, srv-4, F41D9.2, F52C12.6, F59A2.5, K09H11.7, R02D5.8, T23F2.4, W03F8.4, Y106G6H.6, Y17G7B.18, Y17G7B.20, Y48C3A.18, Y71H2AM.1, Y73B6BL.31, brp-1 -> Mixed, incl. tRNA threonylcarbamoyladenosine metabolic process, and snRNA modification
vgln-1, F41D9.2, Y106G6H.6, Y17G7B.18, Y17G7B.20, Y73B6BL.31, brp-1 -> Mixed, incl. snRNA modification, and Sugar phosphate transporter domain
his-47, nap-1, his-7, his-65, his-68 -> Mixed, incl. NAP-like superfamily, and Histone H2A conserved site
C01G10.10, F52C12.6, F59A2.5, W03F8.4, Y48C3A.18, Y71H2AM.1 -> EKC/KEOPS complex, and Gcp-like domain
pnk-1, pnk-4, F25H9.6, T05G5.5, T26C5.3, Y65B4A.8, Y71H2AM.6, Y94H6A.12, Y94H6A.7, tpk-1 -> Coenzyme A biosynthesis, and Thiamine metabolism
pnk-4, F25H9.6, T05G5.5, Y65B4A.8, Y71H2AM.6 -> Coenzyme A biosynthesis
cux-7, dod-18, F38E9.1, F46B6.12, F46B6.4 -> Mixed, incl. Inosine triphosphate pyrophosphatase-like, and PLC-like phosphodiesterase, TIM beta/alpha-barrel domain superfamily
rga-9, chin-1, pak-1, C09G1.4, ced-10, let-502, tiam-1, cgef-1, rap-2, mig-2, C36E8.4, tag-325, pak-2, cav-2, git-1, chw-1, F22E12.3, rhi-1, unc-73, rga-5, rac-2, mrck-1, K08E3.2, pix-1, osg-1, cdc-42, rhgf-2, cav-1, ppm-2, T26C12.3, bath-35, rga-1, Y105E8A.25, crp-1, rga-8, max-2, rho-1, rga-2, Y67D8C.22, rga-4, src-1, nck-1, spv-1, ZK970.8 -> RAC1 GTPase cycle, and Small GTPase Rho
rga-9, chin-1, pak-1, ced-10, let-502, tiam-1, cgef-1, rap-2, mig-2, tag-325, pak-2, cav-2, git-1, rhi-1, unc-73, rga-5, rac-2, mrck-1, pix-1, osg-1, cdc-42, rhgf-2, cav-1, ppm-2, T26C12.3, bath-35, rga-1, Y105E8A.25, crp-1, rga-8, max-2, rho-1, rga-2, Y67D8C.22, rga-4, src-1, nck-1, spv-1, ZK970.8 -> RAC1 GTPase cycle, and Small GTPase Rho
rga-9, chin-1, pak-1, ced-10, let-502, tiam-1, cgef-1, rap-2, mig-2, tag-325, pak-2, git-1, rhi-1, unc-73, rga-5, rac-2, mrck-1, pix-1, osg-1, cdc-42, rhgf-2, ppm-2, rga-1, Y105E8A.25, crp-1, rga-8, max-2, rho-1, rga-2, rga-4, nck-1, spv-1, ZK970.8 -> RAC1 GTPase cycle, and Small GTPase Rho
pak-1, ced-10, let-502, tiam-1, mig-2, pak-2, git-1, rhi-1, unc-73, rac-2, mrck-1, pix-1, cdc-42, rhgf-2, ppm-2, crp-1, max-2, rho-1, rga-2, nck-1, ZK970.8 -> Mixed, incl. Small GTPase Rho, and CRIB domain
pak-1, ced-10, tiam-1, mig-2, pak-2, git-1, rhi-1, unc-73, rac-2, pix-1, cdc-42, crp-1, max-2, rho-1, nck-1, ZK970.8 -> Mixed, incl. Small GTPase Rho, and CRIB domain superfamily
pak-1, git-1, pix-1, cdc-42, crp-1, max-2 -> CD28 dependent Vav1 pathway, and Small GTPase Rho
ced-10, tiam-1, rhi-1, unc-73, rho-1, ZK970.8 -> Mixed, incl. Chemorepulsion of axon, and Mss4
rga-9, chin-1, rga-5, rga-8, rga-4 -> Rho GTPase-activating protein domain
C09G1.4, C36E8.4, chw-1, F22E12.3, K08E3.2 -> Mixed, incl. Cdc42 protein signal transduction, and Fes/CIP4 homology domain
magu-2, pac-1, ajm-1, dlg-1, crb-3, magu-3, mpz-1, pkc-3, let-413, picc-1, par-3, klp-4, lgl-1, par-2, eat-20, par-1, magi-1, hmp-2, hmp-1, par-6, hmr-1, afd-1, jac-1, zoo-1, magu-1 -> Adherens junction, and Gastrulation
pac-1, ajm-1, dlg-1, pkc-3, let-413, picc-1, par-3, lgl-1, par-2, par-1, hmp-2, hmp-1, par-6, hmr-1, jac-1 -> Mixed, incl. Apical junction complex, and Catenin complex
ajm-1, dlg-1, let-413, hmp-2, hmp-1, hmr-1, jac-1 -> Catenin complex, and Adherens junction assembly
pkc-3, par-3, lgl-1, par-1, par-6 -> Gastrulation, and Myosin II binding
magu-2, crb-3, magu-3, mpz-1, klp-4, eat-20, magi-1, afd-1, zoo-1, magu-1 -> Guanylate kinase-like domain, and Dilute domain
magu-2, crb-3, magu-3, mpz-1, eat-20 -> Guanylate kinase, conserved site, and Follistatin-like, N-terminal
soc-2, ark-1, lip-1, rap-3, sem-5, rap-1, kin-32, sel-8, vav-1, lin-1, ras-1, eor-2, E02D9.1, glp-1, ksr-1, ras-2, dpy-19, rgef-1, rgl-1, lin-3, nipi-4, mpk-1, F53A10.2, shc-1, lin-25, ksr-2, ptp-2, lag-1, apx-1, lin-31, tns-1, sli-1, M117.3, lin-12, eor-1, lst-2, pxf-1, epac-1, gap-1, sipa-1, sos-1, dsl-1, gap-3, Y34B4A.4, lst-4, ral-1, mek-2, lin-45, lag-2, let-23, let-60, gap-2 -> Mixed, incl. RTK/Ras/MAPK -  LET-23, EGL-15 independent, and Ras-like guanine nucleotide exchange factor
soc-2, lip-1, rap-3, sem-5, rap-1, kin-32, vav-1, lin-1, ras-1, E02D9.1, ksr-1, ras-2, rgef-1, rgl-1, lin-3, nipi-4, mpk-1, F53A10.2, shc-1, ksr-2, ptp-2, lin-31, tns-1, sli-1, M117.3, pxf-1, epac-1, gap-1, sipa-1, sos-1, gap-3, Y34B4A.4, ral-1, mek-2, lin-45, let-23, let-60, gap-2 -> Ras protein signal transduction, and RTK/Ras/MAPK -  LET-23, EGL-15 independent
soc-2, lip-1, sem-5, kin-32, vav-1, lin-1, ras-1, E02D9.1, ksr-1, ras-2, rgl-1, lin-3, nipi-4, mpk-1, shc-1, ksr-2, ptp-2, lin-31, tns-1, sli-1, M117.3, pxf-1, gap-1, sos-1, gap-3, Y34B4A.4, ral-1, mek-2, lin-45, let-23, let-60, gap-2 -> RTK/Ras/MAPK -  LET-23, EGL-15 independent, and Guanine nucleotide exchange factor for Ras-like GTPases
soc-2, lip-1, lin-1, ras-1, E02D9.1, ksr-1, ras-2, rgl-1, lin-3, mpk-1, ksr-2, lin-31, M117.3, pxf-1, ral-1, mek-2, lin-45, let-60 -> Ras protein signal transduction, and RAF-independent MAPK1/3 activation
soc-2, lip-1, lin-1, E02D9.1, ksr-1, lin-3, mpk-1, ksr-2, lin-31, M117.3, mek-2, lin-45, let-60 -> Mixed, incl. MAP2K and MAPK activation, and Developmental induction
E02D9.1, ksr-1, ksr-2, mek-2, lin-45, let-60 -> MAP2K and MAPK activation
lip-1, lin-1, lin-3, mpk-1, lin-31 -> Mixed, incl. Developmental induction, and Mitogen-activated protein (MAP) kinase phosphatase
sem-5, kin-32, vav-1, nipi-4, shc-1, ptp-2, tns-1, sli-1, gap-1, sos-1, gap-3, Y34B4A.4, let-23, gap-2 -> Mixed, incl. Phosphotyrosine residue binding, and Long-term memory
sem-5, kin-32, vav-1, ptp-2, sli-1, sos-1, let-23 -> Mixed, incl. Phosphotyrosine residue binding, and Interleukin-15 signaling
rap-3, rap-1, rgef-1, F53A10.2, epac-1, sipa-1 -> Rap1 signalling
his-54, his-44, his-26, his-10, his-14 -> Histone H2B, and HDMs demethylate histones
ark-1, sel-8, eor-2, glp-1, dpy-19, lin-25, lag-1, apx-1, lin-12, eor-1, lst-2, dsl-1, lst-4, lag-2 -> Notch signaling pathway, and Neuron death
sel-8, lag-1, apx-1, lin-12, dsl-1, lag-2 -> Notch binding
ark-1, eor-2, lin-25, eor-1, lst-2, lst-4 -> Mixed, incl. Neuron death, and Mating
pmk-1, jnk-1, ikb-1, tol-1, svh-1, atf-7, C16D2.1, mak-2, tap-1, C49C3.10, cebp-1, vhp-1, F11E6.8, tir-1, ets-4, peli-1, ppm-1.A, tli-1, fos-1, sek-5, jkk-1, mkk-4, pmk-2, pmk-3, dep-1, trf-1, mom-4, arr-1, nsy-1, mek-1, pik-1, mlk-1, M176.9, sek-1, kgb-1, svh-2, skn-1, T22A3.6, jun-1, sek-6, Y105C5A.24, Y106G6D.4, Y106G6E.1, Y51B9A.9, kgb-2, sek-3 -> Mixed, incl. MAPK cascade, and Regulation of stress-activated MAPK cascade
pmk-1, jnk-1, svh-1, atf-7, mak-2, C49C3.10, cebp-1, vhp-1, tir-1, ets-4, fos-1, sek-5, jkk-1, mkk-4, pmk-2, pmk-3, arr-1, nsy-1, mek-1, mlk-1, M176.9, sek-1, kgb-1, svh-2, skn-1, jun-1, sek-6, kgb-2, sek-3 -> Stress-activated MAPK cascade, and Response to axon injury
pmk-1, jnk-1, atf-7, mak-2, C49C3.10, vhp-1, tir-1, fos-1, sek-5, jkk-1, mkk-4, pmk-2, pmk-3, arr-1, nsy-1, mek-1, M176.9, sek-1, kgb-1, skn-1, jun-1, sek-6, kgb-2, sek-3 -> Stress-activated MAPK cascade, and Regulation of stress response to copper ion
